Alternate Carbon Metabolism in Yersinia pestis CO92
Subsystem of EMBL GEMs Yersinia pestis CO92, a genome-scale metabolic model of Yersinia pestis CO92. It holds 109 reactions and 97 genes.
The model file names no subsystems; reactions are grouped by the subsystem or pathway that their identifiers have in BiGG, VMH, KEGG or MetaCyc, so a group may be only a fragment of its pathway.

1. 2-dehydro-D-gluconate reductase (NADH)
   H+ + NADH + 2-Dehydro-D-gluconate → D-Gluconate + NAD+  (cytosol)
   Genes: YP_002347497.1 or YP_002348933.1

2. 5-dehydro-D-gluconate reductase, EC 1.1.1.69
   5-Dehydro-D-gluconate + H+ + NADPH ⇌ D-Gluconate + NADP+  (cytosol)
   Genes: YP_002347500.1

3. Gluconokinase, EC 2.7.1.12
   ATP + D-Gluconate → 6-Phospho-D-gluconate + ADP + H+  (cytosol)
   Genes: YP_002347501.1 or YP_002348824.1

4. 2-dehydro-D-gluconate reductase (NADPH), EC 1.1.1.215
   H+ + NADPH + 2-Dehydro-D-gluconate → D-Gluconate + NADP+  (cytosol)
   Genes: YP_002347497.1 or YP_002348933.1

5. 3-hydroxycinnamate hydroxylase, EC 1.14.13.127
   3-hydroxycinnamic acid + H+ + NADH + O2 → 2,3-dihydroxicinnamic acid + H2O + NAD+  (cytosol)

6. 2,3-dihydroxycinnamate 1,2-dioxygenase, EC 1.13.11.16
   2,3-dihydroxicinnamic acid + O2 → H+ + 2-hydroxy-6-ketononatrienedioate  (cytosol)

7. 2-hydroxy-6-ketononotrienedioate hydrolase, EC 3.7.1.14
   H2O + 2-hydroxy-6-ketononatrienedioate → Fumarate + H+ + 2-Oxopent-4-enoate  (cytosol)

8. 2-oxopent-4-enoate hydratase, EC 4.2.1.80
   H2O + 2-Oxopent-4-enoate → 4-Hydroxy-2-oxopentanoate  (cytosol)
   Genes: YP_002346763.1

9. 4-hydroxy-2-oxopentanoate aldolase, EC 4.1.3.39
   4-Hydroxy-2-oxopentanoate → Acetaldehyde + Pyruvate  (cytosol)

10. Methylisocitrate lyase, EC 4.1.3.30
   Methylisocitrate ⇌ Pyruvate + Succinate  (cytosol)

11. Propanoyl-CoA: succinate CoA-transferase, EC 2.8.3.1
   Propanoyl-CoA + Succinate → Propionate (n-C3:0) + Succinyl-CoA  (cytosol)
   Genes: YP_002346915.1

12. Acetate-CoA ligase (ADP-forming), EC 6.2.1.13
   ATP + CoA + Propionate (n-C3:0) → ADP + Phosphate + Propanoyl-CoA  (cytosol)

13. 2-methylcitrate synthase, EC 2.3.3.5
   H2O + Oxaloacetate + Propanoyl-CoA → 2-Methylcitrate + CoA + H+  (cytosol)

14. 2-methylcitrate dehydratase, EC 4.2.1.79
   2-Methylcitrate → Cis-2-Methylaconitate + H2O  (cytosol)

15. 2-methylisocitrate dehydratase, EC 4.2.1.99
   Cis-2-Methylaconitate + H2O ⇌ Methylisocitrate  (cytosol)
   Genes: YP_002348307.1

16. Phosphate acetyltransferase, EC 2.3.1.8
   Phosphate + Propanoyl-CoA → CoA + Propanoyl phosphate  (cytosol)
   Genes: YP_002347528.1

17. Propionate kinase, EC 2.7.2.15
   ADP + Propanoyl phosphate ⇌ ATP + Propionate (n-C3:0)  (cytosol)

18. Arabinose-5-phosphate isomerase, EC 5.3.1.13
   D-Ribulose 5-phosphate ⇌ D-Arabinose 5-phosphate  (cytosol)
   Genes: YP_002348464.1 or YP_002348523.1

19. Alpha-amylase (periplasm)
   1,4-alpha-D-glucan → Maltohexaose  (periplasm)
   Genes: YP_002348934.1

20. Arbutin 6-phosphate glucohydrolase, EC 3.2.1.86
   Arbutin 6-phosphate + H2O → D-Glucose 6-phosphate + Hydroquinone  (cytosol)
   Genes: YP_002345252.1 or YP_002346284.1

21. Phosphoglucomutase, EC 5.4.2.5
   D-Glucose 1-phosphate ⇌ D-Glucose 6-phosphate  (cytosol)
   Genes: YP_002347634.1 or YP_002348199.1

22. N-acetylmuramate 6-phosphate hydrolase, EC 4.2.1.126
   N-acetylmuramate 6-phosphate + H2O → N-Acetyl-D-glucosamine 6-phosphate + D-Lactate  (cytosol)
   Genes: YP_002347855.1

23. N-acetylglucosamine-6-phosphate deacetylase, EC 3.5.1.25
   N-Acetyl-D-glucosamine 6-phosphate + H2O → Acetate + D-Glucosamine 6-phosphate  (cytosol)
   Genes: YP_002347582.1

24. Glucosamine-6-phosphate deaminase, EC 3.5.99.6
   D-Glucosamine 6-phosphate + H2O → D-Fructose 6-phosphate + Ammonium  (cytosol)
   Genes: YP_002347583.1

25. Mannitol-1-phosphate 5-dehydrogenase, EC 1.1.1.17
   D-Mannitol 1-phosphate + NAD+ ⇌ D-Fructose 6-phosphate + H+ + NADH  (cytosol)
   Genes: YP_002348924.1

26. Mannose-6-phosphate isomerase, EC 5.3.1.8
   D-Mannose 6-phosphate ⇌ D-Fructose 6-phosphate  (cytosol)
   Genes: YP_002347230.1

27. N-acetylmannosamine 6-phosphate epimerase, EC 5.1.3.9
   N-Acetyl-D-mannosamine 6-phosphate ⇌ N-Acetyl-D-glucosamine 6-phosphate  (cytosol)
   Genes: YP_002347943.1

28. N-Acetylneuraminate lyase, EC 4.1.3.3
   N-Acetylneuraminate → N-Acetyl-D-mannosamine + Pyruvate  (cytosol)
   Genes: YP_002347944.1

29. N-acetyl-D-mannosamine kinase, EC 2.7.1.60
   N-Acetyl-D-mannosamine + ATP → N-Acetyl-D-mannosamine 6-phosphate + ADP + H+  (cytosol)
   Genes: YP_002347942.1

30. Alcohol dehydrogenase (glycerol), EC 1.1.1.72
   D-Glyceraldehyde + H+ + NADH ⇌ Glycerol + NAD+  (cytosol)
   Genes: YP_002345407.1 or YP_002346518.1

31. Glycerol dehydrogenase, EC 1.1.1.6
   Glycerol + NAD+ → Dihydroxyacetone + H+ + NADH  (cytosol)
   Genes: YP_002346570.1

32. Glycerol kinase, EC 2.7.1.30
   ATP + Glycerol → ADP + Glycerol 3-phosphate + H+  (cytosol)
   Genes: YP_002348208.1

33. Glycerol-3-phosphatase, EC 3.1.3.21
   Glycerol 3-phosphate + H2O → Glycerol + Phosphate  (cytosol)
   Genes: YP_002347523.1

34. Alcohol dehydrogenase (butanol), EC 1.1.1, 1.1.1.-
   NAD+ + Butanol ⇌ Butanal + H+ + NADH  (cytosol)
   Genes: YP_002345407.1

35. Allantoate amidohydrolase, EC 3.5.3.9
   Allantoate + 2 H+ + 2 H2O → CO2 + 2 Ammonium + (-)-Ureidoglycolate  (cytosol)
   Genes: YP_002348151.1

36. Altronate hydrolase, EC 4.2.1.7
   D-Altronate → 2-Dehydro-3-deoxy-D-gluconate + H2O  (cytosol)
   Genes: YP_002345653.1

37. 2-dehydro-3-deoxygluconokinase, EC 2.7.1.45
   2-Dehydro-3-deoxy-D-gluconate + ATP → 2-Dehydro-3-deoxy-D-gluconate 6-phosphate + ADP + H+  (cytosol)
   Genes: YP_002348860.1

38. L-fucose isomerase, EC 5.3.1.3
   D Arabinose ⇌ D-Ribulose  (cytosol)
   Genes: YP_002348247.1

39. L-arabinose isomerase, EC 5.3.1.4
   L-Arabinose ⇌ L-Ribulose  (cytosol)
   Genes: YP_002347220.1

40. L-ribulokinase (L-ribulose), EC 2.7.1.16
   ATP + L-Ribulose → ADP + H+ + L-Ribulose 5-phosphate  (cytosol)
   Genes: YP_002347221.1

41. L-ribulose-phosphate 4-epimerase, EC 5.1.3.4
   L-Ribulose 5-phosphate ⇌ D-Xylulose 5-phosphate  (cytosol)
   Genes: YP_002347202.1 or YP_002348222.1

42. 6-phospho-beta-glucosidase
   H2O + 6pgg c → D-Glucose 6-phosphate + D-Glucose  (cytosol)
   Genes: YP_002345252.1

43. Xylose isomerase, EC 5.3.1.5
   D-Glucose ⇌ D-Fructose  (cytosol)
   Genes: YP_002348901.1

44. Hexokinase (D-fructose:ATP), EC 2.7.1.4
   ATP + D-Fructose → ADP + D-Fructose 6-phosphate + H+  (cytosol)
   Genes: YP_002346811.1 or YP_002348113.1

45. 3,5-cyclic-nucleotide phosphodiesterase
   H2O + Cyclic diguanosine monophosphate → H+ + 5-Phosphoguanylyl(3->5)guanosine  (cytosol)
   Genes: YP_002345118.1 or YP_002345944.1 or YP_002346043.1 or YP_002347845.1 or YP_002348866.1

46. Diacetylchitobiose-6-phosphate hydrolase
   Diacetylchitobiose-6-phosphate + H2O → N-Acetyl-D-glucosamine + N-Acetyl-D-glucosamine 6-phosphate  (cytosol)

47. 2,4-dihydroxyhept-2-ene-1,7-dioic acid aldolase, EC 4.1.2.52
   2,4-Dihydroxyhept-2-enedioate → Pyruvate + Succinic semialdehyde  (cytosol)
   Genes: YP_002346764.1

48. Deoxyribokinase, EC 2.7.1.15
   ATP + Deoxyribose → 2-Deoxy-D-ribose 5-phosphate + ADP + H+  (cytosol)
   Genes: YP_002346811.1

49. Deoxyribose-phosphate aldolase, EC 4.1.2.4
   2-Deoxy-D-ribose 5-phosphate → Acetaldehyde + Glyceraldehyde 3-phosphate  (cytosol)
   Genes: YP_002345512.1 or YP_002346348.1 or YP_002348507.1

50. Tagatose-bisphosphate aldolase, EC 4.1.2.40
   D-Tagatose 1,6-biphosphate ⇌ Dihydroxyacetone phosphate + Glyceraldehyde 3-phosphate  (cytosol)
   Genes: YP_002345883.1 and YP_002345895.1

51. Rhamnulose-1-phosphate aldolase, EC 4.1.2.19
   L-Rhamnulose 1-phosphate ⇌ Dihydroxyacetone phosphate + L-Lactaldehyde  (cytosol)
   Genes: YP_002345408.1

52. Lactaldehyde dehydrogenase, EC 1.2.1.22
   H2O + L-Lactaldehyde + NAD+ → 2 H+ + L-Lactate + NADH  (cytosol)
   Genes: YP_002347153.1

53. Phosphopentomutase 2 (deoxyribose), EC 5.4.2.7
   2-Deoxy-D-ribose 1-phosphate ⇌ 2-Deoxy-D-ribose 5-phosphate  (cytosol)
   Genes: YP_002345513.1

54. D(-)-tartrate dehydratase, EC 4.2.1.81
   D-tartrate → H2O + Oxaloacetate  (cytosol)
   Genes: YP_002348265.1

55. Fructose-1-phosphate kinase, EC 2.7.1.56
   ATP + D-Fructose 1-phosphate → ADP + D-Fructose 1,6-bisphosphate + H+  (cytosol)
   Genes: YP_002346324.1

56. Glycerol 2-phosphate phosphatase (periplasmic), EC 3.1.3.19
   Glycerol 2-phosphate + H2O → Glycerol + Phosphate  (periplasm)

57. Aldose-1-epimerase, EC 5.1.3.3
   Beta D-Galactose → D-Galactose  (periplasm)

58. A-galactosidase (melibiose), EC 3.2.1.22
   H2O + Melibiose → D-Galactose + D-Glucose  (cytosol)
   Genes: YP_002345899.1 or YP_002346594.1

59. Galactokinase, EC 2.7.1.6
   ATP + D-Galactose ⇌ ADP + Alpha-D-Galactose 1-phosphate + H+  (cytosol)
   Genes: YP_002346177.1

60. UDPglucose--hexose-1-phosphate uridylyltransferase, EC 2.7.7.12
   Alpha-D-Galactose 1-phosphate + UDPglucose ⇌ D-Glucose 1-phosphate + UDPgalactose  (cytosol)
   Genes: YP_002346178.1

61. UDPglucose 4-epimerase, EC 5.1.3.2
   UDPglucose ⇌ UDPgalactose  (cytosol)
   Genes: YP_002346179.1 or YP_002346964.1 or YP_002347209.1 or YP_002348021.1

62. Galactitol-1-phosphate dehydrogenase, EC 1.1.1.251, 1.1.1.
   Galactitol 1-phosphate + NAD+ ⇌ H+ + NADH + D-Tagatose 6-phosphate  (cytosol)

63. Phosphofructokinase, EC 2.7.1.56
   ATP + D-Tagatose 6-phosphate → ADP + H+ + D-Tagatose 1,6-biphosphate  (cytosol)
   Genes: YP_002345172.1 or YP_002346324.1

64. Glucuronate isomerase (D-glucuronate), EC 5.3.1.12
   D-Glucuronate ⇌ D-Fructuronate  (cytosol)
   Genes: YP_002345651.1

65. Mannonate oxidoreductase, EC 1.1.1.57
   D-Mannonate + NAD+ ⇌ D-Fructuronate + H+ + NADH  (cytosol)
   Genes: YP_002346308.1

66. Glucuronate isomerase (D-galacturonate), EC 5.3.1.12
   D-Galacturonate ⇌ D-Tagaturonate  (cytosol)
   Genes: YP_002345651.1

67. Tagaturonate reductase, EC 1.1.1.58
   D-Altronate + NAD+ ⇌ H+ + NADH + D-Tagaturonate  (cytosol)
   Genes: YP_002345652.1

68. Hydroxypyruvate isomerase, EC 5.3.1.22
   Hydroxypyruvate ⇌ 2-Hydroxy-3-oxopropanoate  (cytosol)
   Genes: YP_002346267.1

69. Tartronate semialdehyde reductase, EC 1.1.1.60
   2-Hydroxy-3-oxopropanoate + H+ + NADH ⇌ (R)-Glycerate + NAD+  (cytosol)
   Genes: YP_002348533.1

70. Hydroxypyruvate reductase (NADH), EC 1.1.1.81
   H+ + Hydroxypyruvate + NADH → (R)-Glycerate + NAD+  (cytosol)
   Genes: YP_002347497.1 or YP_002348933.1

71. Hydroxypyruvate reductase (NADPH), EC 1.1.1.81
   H+ + Hydroxypyruvate + NADPH → (R)-Glycerate + NADP+  (cytosol)
   Genes: YP_002347497.1 or YP_002348933.1

72. B-galactosidase, EC 3.2.1.23
   H2O + Lactose → D-Galactose + D-Glucose  (cytosol)
   Genes: YP_002345903.1 or YP_002346664.1

73. B-galactosidase, EC 3.2.1.23
   H2O + Lactose → D-Galactose + D-Glucose  (periplasm)
   Genes: YP_002345685.1

74. Lyxose isomerase, EC 5.3.1.-
   L-Lyxose → L-Xylulose  (cytosol)
   Genes: YP_002345409.1

75. L-xylulokinase, EC 2.7.1.53
   ATP + L-Xylulose → ADP + H+ + L-Xylulose 5-phosphate  (cytosol)
   Genes: YP_002348230.1

76. L-xylulose 5-phosphate 3-epimerase, EC 5.1.3.22
   L-Xylulose 5-phosphate → L-Ribulose 5-phosphate  (cytosol)
   Genes: YP_002348229.1

77. Malate decarboxylating oxidoreductase (decarboxylating), EC 1.1.1.83
   D-Malate + NAD+ → CO2 + NADH + Pyruvate  (cytosol)
   Genes: YP_002347460.1

78. D-mannonate hydrolyase, EC 4.2.1.8
   D-Mannonate → 2-Dehydro-3-deoxy-D-gluconate + H2O  (cytosol)
   Genes: YP_002346309.1

79. 2-Oxobutanoate formate lyase, EC 2.3.1.54
   2-Oxobutanoate + CoA → Formate + Propanoyl-CoA  (cytosol)
   Genes: YP_002347652.1 or (YP_002346404.1 and YP_002346406.1)

80. Phenylacetate-CoA ligase, EC 6.2.1.30
   ATP + CoA + Phenylacetic acid → AMP + Phenylacetyl-CoA + Diphosphate  (cytosol)
   Genes: YP_002346966.1

81. Phosphoglycolate phosphatase, EC 3.1.3.18
   2-Phosphoglycolate + H2O → Glycolate + Phosphate  (cytosol)
   Genes: YP_002345242.1 or YP_002347410.1 or YP_002348959.1

82. Phytase (periplasm)
   6 H2O + Myo-Inositol hexakisphosphate → Myo-Inositol + 6 Phosphate  (periplasm)
   Genes: YP_002346658.1

83. Phosphomannomutase, EC 5.4.2.8
   D-Mannose 1-phosphate ⇌ D-Mannose 6-phosphate  (cytosol)
   Genes: YP_002347443.1 or YP_002348014.1

84. Phosphopentomutase, EC 5.4.2, 5.4.2.2, 5.4.2.7
   Alpha-D-Ribose 1-phosphate ⇌ Alpha-D-Ribose 5-phosphate  (cytosol)
   Genes: YP_002345513.1

85. Ribose 5-phosphate phosphatase
   H2O + Alpha-D-Ribose 5-phosphate → Phosphate + D-Ribose  (periplasm)

86. Ribokinase, EC 2.7.1.15
   ATP + D-Ribose → ADP + H+ + Alpha-D-Ribose 5-phosphate  (cytosol)
   Genes: YP_002345104.1 or YP_002346811.1 or YP_002348506.1

87. L-rhamnose isomerase, EC 5.3.1.14
   L-Rhamnose ⇌ L-Rhamnulose  (cytosol)
   Genes: YP_002345409.1

88. Rhamnulokinase, EC 2.7.1.5
   ATP + L-Rhamnulose → ADP + H+ + L-Rhamnulose 1-phosphate  (cytosol)
   Genes: YP_002345410.1

89. Sucrose hydrolyzing enzyme, EC 3.2.1.48
   H2O + Sucrose → D-Fructose + D-Glucose  (cytosol)

90. Taurine dioxygenase, EC 1.14.11.17
   2-Oxoglutarate + O2 + Taurine → Aminoacetaldehyde + CO2 + H+ + Sulfite + Succinate  (cytosol)
   Genes: YP_002345269.1

91. Trehalose-6-phosphate hydrolase, EC 3.2.1.93
   H2O + Alpha,alpha'-Trehalose 6-phosphate → D-Glucose 6-phosphate + D-Glucose  (cytosol)
   Genes: YP_002348578.1

92. Alpha,alpha-trehalase, EC 3.2.1.28
   H2O + Trehalose → 2 D-Glucose  (cytosol)

93. UDP-N-acetyl-D-galactosamine pyrophosphohydrolase (periplasm), EC 3.6.1.45
   H2O + UDP-N-acetyl-D-galactosamine → N-Acetyl-D-galactosamine 1-phosphate + 2 H+ + UMP  (periplasm)

94. N-acetyl-D-galactosamine 1-phosphatase (periplasm), EC 3.1.3.10
   N-Acetyl-D-galactosamine 1-phosphate + H2O → N-Acetyl-D-galactosamine + Phosphate  (periplasm)

95. UDP-N-acetyl-D-glucosamine pyrophosphohydrolase (periplasm), EC 3.6.1.45
   H2O + UDP-N-acetyl-D-glucosamine → N-Acetyl-D-glucosamine 1-phosphate + 2 H+ + UMP  (periplasm)

96. UDPgalactose pyrophosphohydrolase, EC 3.6.1.45
   H2O + UDPgalactose → Alpha-D-Galactose 1-phosphate + 2 H+ + UMP  (periplasm)

97. UDPglucose pyrophosphohydrolase, EC 3.6.1.9
   H2O + UDPglucose → D-Glucose 1-phosphate + 2 H+ + UMP  (periplasm)

98. UDP-D-glucuronate pyrophosphohydrolase (periplasm)
   H2O + UDP-D-glucuronate → D-Glucuronate 1-phosphate + 2 H+ + UMP  (periplasm)

99. Xylose isomerase, EC 5.3.1.5
   D-Xylose ⇌ D-Xylulose  (cytosol)
   Genes: YP_002348901.1

100. Xylulokinase, EC 2.7.1.17
   ATP + D-Xylulose → ADP + H+ + D-Xylulose 5-phosphate  (cytosol)
   Genes: YP_002346317.1 or YP_002348902.1

101. Amylomaltase (maltotriose), EC 2.4.1.25
   Maltose + Maltotriose → D-Glucose + Maltotetraose  (cytosol)
   Genes: YP_002345212.1

102. Amylomaltase (maltotetraose), EC 2.4.1.25
   Maltose + Maltotetraose → D-Glucose + Maltopentaose  (cytosol)
   Genes: YP_002345212.1

103. Amylomaltase (maltopentaose), EC 2.4.1.25
   Maltose + Maltopentaose → D-Glucose + Maltohexaose  (cytosol)
   Genes: YP_002345212.1

104. Amylomaltase (maltohexaose), EC 2.4.1.25
   Maltose + Maltohexaose → D-Glucose + Maltoheptaose  (cytosol)
   Genes: YP_002345212.1

105. Maltodextrin glucosidase (maltoheptaose), EC 3.2.1.20
   H2O + Maltoheptaose → D-Glucose + Maltohexaose  (cytosol)
   Genes: YP_002345899.1 or YP_002348104.1

106. Maltodextrin glucosidase (maltohexaose), EC 3.2.1.20
   H2O + Maltohexaose → D-Glucose + Maltopentaose  (cytosol)
   Genes: YP_002345899.1 or YP_002348104.1

107. Maltodextrin glucosidase (maltopentaose), EC 3.2.1.74
   H2O + Maltopentaose → D-Glucose + Maltotetraose  (cytosol)
   Genes: YP_002345899.1 or YP_002348104.1

108. Maltodextrin glucosidase (maltotetraose)
   H2O + Maltotetraose → D-Glucose + Maltotriose  (cytosol)
   Genes: YP_002345899.1 or YP_002348104.1

109. Maltodextrin glucosidase (maltotriose), EC 3.2.1.20
   H2O + Maltotriose → D-Glucose + Maltose  (cytosol)
   Genes: YP_002345899.1 or YP_002348104.1

Genes: YP_002347497.1, YP_002348933.1, YP_002347500.1, YP_002348464.1, YP_002348523.1, YP_002348934.1, YP_002345252.1, YP_002346284.1, YP_002347855.1, YP_002347944.1, YP_002347582.1, YP_002345407.1, YP_002346518.1, YP_002348151.1, YP_002345653.1, YP_002345212.1, YP_002347943.1, YP_002347942.1, YP_002348247.1, YP_002347220.1, YP_002345118.1, YP_002345944.1, YP_002346043.1, YP_002347845.1, YP_002348866.1, YP_002348860.1, YP_002346764.1, YP_002346811.1, YP_002345512.1, YP_002346348.1, YP_002348507.1, YP_002348265.1, YP_002346324.1, YP_002347523.1, YP_002347583.1, YP_002346177.1, YP_002345899.1, YP_002346594.1, YP_002346570.1, YP_002348208.1, YP_002347501.1, YP_002348824.1, YP_002345651.1, YP_002348113.1, YP_002346267.1, YP_002345903.1, YP_002346664.1, YP_002345685.1, YP_002347153.1, YP_002345409.1, YP_002348924.1, YP_002347460.1, YP_002347230.1, YP_002346308.1, YP_002348307.1, YP_002348104.1, YP_002346309.1, YP_002347652.1, YP_002346404.1, YP_002346406.1, YP_002346763.1, YP_002346966.1, YP_002345172.1, YP_002345242.1, YP_002347410.1, YP_002348959.1, YP_002347634.1, YP_002348199.1, YP_002346658.1, YP_002347443.1, YP_002348014.1, YP_002346915.1, YP_002345513.1, YP_002347528.1, YP_002345104.1, YP_002348506.1, YP_002347221.1, YP_002347202.1, YP_002348222.1, YP_002345410.1, YP_002345408.1, YP_002345652.1, YP_002345269.1, YP_002345883.1, YP_002345895.1, YP_002348578.1, YP_002348533.1, YP_002346179.1, YP_002346964.1, YP_002347209.1, YP_002348021.1, YP_002346178.1, YP_002348229.1, YP_002348901.1, YP_002346317.1, YP_002348902.1, YP_002348230.1